16S rRNA modification in Egibacter rhizosphaerae EGI 80759

Genome GCF_004322855.1 (Actinomycetota); 10 of 16 orthologous groups present.

- RsmA, 16S rRNA A1518 and A1519 N6-dimethyltransferase RsmA/KsgA/DIM1 (COG0030; EC 2.1.1.182): ER308_RS08415 (WP_131154568.1, 219 aa), ER308_RS17020 (WP_240732120.1, 238 aa)
- RsmB, 16S rRNA C967 or C1407 C5-methylase, RsmB/RsmF family (COG0144; EC 2.1.1.176): ER308_RS19560 (WP_165492265.1, 445 aa)
- RsmD, 16S rRNA G966 N2-methylase RsmD (COG0742; EC 2.1.1.171): ER308_RS05135 (WP_131153985.1, 191 aa)
- RsmE, 16S rRNA U1498 N3-methylase RsmE (COG1385; EC 2.1.1.193): ER308_RS03045 (WP_131153635.1, 251 aa)
- RsmG, 16S rRNA G527 N7-methylase RsmG (COG0357; EC 2.1.1.170): ER308_RS10840 (WP_165491995.1, 218 aa)
- RmsH, 16S rRNA C1402 N4-methylase RsmH (COG0275; EC 2.1.1.199): ER308_RS00160 (WP_131153137.1, 392 aa)
- RsmI, 16S rRNA C1402 (ribose-2'-O) methylase RsmI (COG0313; EC 2.1.1.198): ER308_RS16985 (WP_205745690.1, 282 aa)
- RimM, 16S rRNA maturation factor RimM (COG0806): ER308_RS05040 (WP_131153966.1, 169 aa)
- RsuA, 16S rRNA U516 or 23S rRNA U2605 pseudouridylate synthase RsuA (COG1187; EC 5.4.99.19): ER308_RS22160 (WP_205745755.1, 263 aa)
- YbeY, 16S rRNA maturation RNase YbeY (COG0319): ER308_RS02995 (WP_205745867.1, 209 aa)
Not found in this genome: RsmC (COG2813), IMP4 (COG2136), Nop10 (COG2260), Tsr3 (COG2042), GAR1 (COG3277), RlmE (COG0293)
